L-histidine biosynthesis in Paracoccus alkenifer

Class: Amino-acid biosynthesis. Proteins placed by automatic annotation (unreviewed entries).

Sub-pathway: L-histidine from 5-phospho-alpha-D-ribose 1-diphosphate
Step 1 of 9: ATP phosphoribosyltransferase (EC 2.4.2.17). Genes: SAMN04488075_1159 (A0A1H6L375)
  1-(5-phospho-beta-D-ribosyl)-ATP + diphosphate = 5-phospho-alpha-D-ribose 1-diphosphate + ATP [RHEA:18473]
Step 2 of 9: phosphoribosyl-ATP diphosphatase (EC 3.6.1.31). Genes: hisE (SAMN04488075_0395, A0A1H6JQ24)
  1-(5-phospho-beta-D-ribosyl)-ATP + H2O = 1-(5-phospho-beta-D-ribosyl)-5'-AMP + diphosphate + H(+) [RHEA:22828]
Step 3 of 9: phosphoribosyl-AMP cyclohydrolase (EC 3.5.4.19); phosphoribosyl-ATP diphosphatase (EC 3.6.1.31). Genes: hisI (SAMN04488075_0656, A0A1H6JVN3)
  1-(5-phospho-beta-D-ribosyl)-5'-AMP + H2O = 1-(5-phospho-beta-D-ribosyl)-5-[(5-phospho-beta-D-ribosylamino)methylideneamino]imidazole-4-carboxamide [RHEA:20049]
  1-(5-phospho-beta-D-ribosyl)-ATP + H2O = 1-(5-phospho-beta-D-ribosyl)-5'-AMP + diphosphate + H(+) [RHEA:22828]
Step 4 of 9: 1-(5-phosphoribosyl)-5-[(5-phosphoribosylamino)methylideneamino]imidazole-4-carboxamide isomerase (EC 5.3.1.16). Genes: hisA (SAMN04488075_1420, A0A1H6L9D0)
  1-(5-phospho-beta-D-ribosyl)-5-[(5-phospho-beta-D-ribosylamino)methylideneamino]imidazole-4-carboxamide = 5-[(5-phospho-1-deoxy-D-ribulos-1-ylimino)methylamino]-1-(5-phospho-beta-D-ribosyl)imidazole-4-carboxamide [RHEA:15469]
Step 5 of 9: imidazole glycerol-phosphate synthase (EC 4.3.2.10). Genes: hisF (SAMN04488075_0394, A0A1H6JQ06)
  5-[(5-phospho-1-deoxy-D-ribulos-1-ylimino)methylamino]-1-(5-phospho-beta-D-ribosyl)imidazole-4-carboxamide + L-glutamine = D-erythro-1-(imidazol-4-yl)glycerol 3-phosphate + 5-amino-1-(5-phospho-beta-D-ribosyl)imidazole-4-carboxamide + L-glutamate + H(+) [RHEA:24793]
Step 5 of 9: imidazole glycerol-phosphate synthase (EC 4.3.2.10); glutaminase (EC 3.5.1.2). Genes: hisH (SAMN04488075_1040, A0A1H6L2Y0)
  5-[(5-phospho-1-deoxy-D-ribulos-1-ylimino)methylamino]-1-(5-phospho-beta-D-ribosyl)imidazole-4-carboxamide + L-glutamine = D-erythro-1-(imidazol-4-yl)glycerol 3-phosphate + 5-amino-1-(5-phospho-beta-D-ribosyl)imidazole-4-carboxamide + L-glutamate + H(+) [RHEA:24793]
  L-glutamine + H2O = L-glutamate + NH4(+) [RHEA:15889]
Step 6 of 9: imidazoleglycerol-phosphate dehydratase (EC 4.2.1.19). Genes: hisB (SAMN04488075_1039, A0A1H6L2P4)
  D-erythro-1-(imidazol-4-yl)glycerol 3-phosphate = 3-(imidazol-4-yl)-2-oxopropyl phosphate + H2O [RHEA:11040]
Step 7 of 9: histidinol-phosphate transaminase (EC 2.6.1.9). Genes: hisC (SAMN04488075_1253, A0A1H6LBT6), hisC (SAMN04488075_1640, A0A1H6LR52)
  L-histidinol phosphate + 2-oxoglutarate = 3-(imidazol-4-yl)-2-oxopropyl phosphate + L-glutamate [RHEA:23744]
Step 9 of 9: histidinol dehydrogenase (EC 1.1.1.23). Genes: hisD (SAMN04488075_1043, A0A1H6KRX0)
  L-histidinol + 2 NAD(+) + H2O = L-histidine + 2 NADH + 3 H(+) [RHEA:20641]
